Organism: Calamus simplicifolius
Source: MapMan bin assignment (PLAZA 5.0)

Genes assigned to this bin (2):
- CALSI_Maker00003168
- CALSI_Maker00024597

MapMan bin: Phytohormone action > abscisic acid > transport > abscisic acid transporter (AIT)
Identifier: 11.1.4.1
Parent bin: Phytohormone action > abscisic acid > transport
